Organism: Actinoplanes philippinensis. Proteins placed by automatic annotation (unreviewed entries).

Other members. Genes: lspA (SAMN05421541_102382, A0A1I2BL96)

Pathway: lipoprotein biosynthesis (signal peptide cleavage) (protein modification) in Actinoplanes philippinensis.
